(R,R)-butane-2,3-diol biosynthesis in Pseudocercospora fijiensis CIRAD86

Class: Polyol metabolism. Proteins placed by automatic annotation (unreviewed entries).

Sub-pathway: (R,R)-butane-2,3-diol from pyruvate
Step 2 of 3: acetolactate decarboxylase (EC 4.1.1.5). Genes: MYCFIDRAFT_153782 (M2YZU0), MYCFIDRAFT_28049 (N1Q8L5)
  (2S)-2-acetolactate + H(+) = (R)-acetoin + CO2 [RHEA:21580]
